L-histidine degradation into L-glutamate in Pseudogemmobacter humi

Class: Amino-acid degradation. Proteins placed by automatic annotation (unreviewed entries).

Sub-pathway: N-formimidoyl-L-glutamate from L-histidine
Step 2 of 3: urocanate hydratase (EC 4.2.1.49). Genes: hutU_1 (XINFAN_00507, A0A3P5WGG6), hutU_2 (XINFAN_01727, A0A3P5WY68)
  4-imidazolone-5-propanoate = trans-urocanate + H2O [RHEA:13101]
Step 3 of 3: imidazolonepropionase (EC 3.5.2.7). Genes: hutI_1 (XINFAN_00505, A0A3P5WLG5)
  4-imidazolone-5-propanoate + H2O = N-formimidoyl-L-glutamate [RHEA:23660]
